MapMan bin: 17 > 6 > 2 > 2 > 17
Species: Solanum tuberosum
Database: MapMan bin assignment (Mercator4 v7, UniTato)
Identifier: 17.6.2.2.17
Parent bin: Protein biosynthesis > organellar translation machinery > plastidial ribosome biogenesis > large ribosomal subunit proteome

Genes assigned to this bin (1):
- Soltu.DM.08G023950
